# Lipid metabolism > fatty acid biosynthesis > citrate shuttle > ATP-dependent citrate lyase heterodimer > alpha chain

Organism: Oryza sativa ssp. indica
Source: MapMan bin assignment (PLAZA 5.0)

Genes assigned to this bin (2):
- OsR498G1120756900.01
- OsR498G1221895900.01

Identifier: 5.1.1.2.1
Parent bin: Lipid metabolism > fatty acid biosynthesis > citrate shuttle > ATP-dependent citrate lyase heterodimer
